Organism: Rheinheimera tangshanensis. Proteins placed by automatic annotation (unreviewed entries).

Member: D-alanine--D-alanine ligase (EC 6.3.2.4). Genes: ddl (FU839_05665, A0A5C8M1N2)
  2 D-alanine + ATP = D-alanyl-D-alanine + ADP + phosphate + H(+) [RHEA:11224]
Member: UDP-N-acetylmuramate dehydrogenase (EC 1.3.1.98). Genes: murB (FU839_18210, A0A5C8LPS5)
  UDP-N-acetyl-alpha-D-muramate + NADP(+) = UDP-N-acetyl-3-O-(1-carboxyvinyl)-alpha-D-glucosamine + NADPH + H(+) [RHEA:12248]
Member: glutamate racemase (EC 5.1.1.3). Genes: murI (FU839_15490, A0A5C8LPK6)
  L-glutamate = D-glutamate [RHEA:12813]
Member: UDP-N-acetylmuramoyl-L-alanine--D-glutamate ligase (EC 6.3.2.9). Genes: murD (FU839_05645, A0A5C8M307)
  UDP-N-acetyl-alpha-D-muramoyl-L-alanine + D-glutamate + ATP = UDP-N-acetyl-alpha-D-muramoyl-L-alanyl-D-glutamate + ADP + phosphate + H(+) [RHEA:16429]
Member: UDP-N-acetylglucosamine 1-carboxyvinyltransferase (EC 2.5.1.7). Genes: murA (FU839_02940, A0A5C8M441)
  phosphoenolpyruvate + UDP-N-acetyl-alpha-D-glucosamine = UDP-N-acetyl-3-O-(1-carboxyvinyl)-alpha-D-glucosamine + phosphate [RHEA:18681]
Member: UDP-N-acetylmuramate--L-alanine ligase (EC 6.3.2.8). Genes: murC (FU839_05660, A0A5C8M3T1)
  UDP-N-acetyl-alpha-D-muramate + L-alanine + ATP = UDP-N-acetyl-alpha-D-muramoyl-L-alanine + ADP + phosphate + H(+) [RHEA:23372]
Member: UDP-N-acetylmuramoyl-L-alanyl-D-glutamate--2,6-diaminopimelate ligase (EC 6.3.2.13). Genes: murE (FU839_05630, A0A5C8LYG5)
  UDP-N-acetyl-alpha-D-muramoyl-L-alanyl-D-glutamate + meso-2,6-diaminopimelate + ATP = UDP-N-acetyl-alpha-D-muramoyl-L-alanyl-gamma-D-glutamyl-meso-2,6-diaminopimelate + ADP + phosphate + H(+) [RHEA:23676]
Member: peptidoglycan glycosyltransferase (EC 2.4.99.28). Genes: rodA (FU839_16040, A0A5C8LSR5), FU839_08685 (A0A5C8LXT0), mrcB (FU839_01580, A0A5C8M0B5), mtgA (FU839_00985, A0A5C8M333), ftsW (FU839_05650, A0A5C8M4M8)
  [GlcNAc-(1->4)-Mur2Ac(oyl-L-Ala-gamma-D-Glu-L-Lys-D-Ala-D-Ala)](n)-di-trans,octa-cis-undecaprenyl diphosphate + beta-D-GlcNAc-(1->4)-Mur2Ac(oyl-L-Ala-gamma-D-Glu-L-Lys-D-Ala-D-Ala)-di-trans,octa-cis-undecaprenyl diphosphate = [GlcNAc-(1->4)-Mur2Ac(oyl-L-Ala-gamma-D-Glu-L-Lys-D-Ala-D-Ala)](n+1)-di-trans,octa-cis-undecaprenyl diphosphate + di-trans,octa-cis-undecaprenyl diphosphate + H(+) [RHEA:23708]
Member: UDP-N-acetylmuramoyl-tripeptide--D-alanyl-D-alanine ligase (EC 6.3.2.10). Genes: murF (FU839_05635, A0A5C8LZS9)
  D-alanyl-D-alanine + UDP-N-acetyl-alpha-D-muramoyl-L-alanyl-gamma-D-glutamyl-meso-2,6-diaminopimelate + ATP = UDP-N-acetyl-alpha-D-muramoyl-L-alanyl-gamma-D-glutamyl-meso-2,6-diaminopimeloyl-D-alanyl-D-alanine + ADP + phosphate + H(+) [RHEA:28374]
Member: phospho-N-acetylmuramoyl-pentapeptide-transferase (EC 2.7.8.13). Genes: mraY (FU839_05640, A0A5C8M362)
  UDP-N-acetyl-alpha-D-muramoyl-L-alanyl-gamma-D-glutamyl-meso-2,6-diaminopimeloyl-D-alanyl-D-alanine + di-trans,octa-cis-undecaprenyl phosphate = di-trans,octa-cis-undecaprenyl diphospho-N-acetyl-alpha-D-muramoyl-L-alanyl-D-glutamyl-meso-2,6-diaminopimeloyl-D-alanyl-D-alanine + UMP [RHEA:28386]
Member: undecaprenyldiphospho-muramoylpentapeptide beta-N-acetylglucosaminyltransferase (EC 2.4.1.227). Genes: murG (FU839_05655, A0A5C8LYH6)
  di-trans,octa-cis-undecaprenyl diphospho-N-acetyl-alpha-D-muramoyl-L-alanyl-D-glutamyl-meso-2,6-diaminopimeloyl-D-alanyl-D-alanine + UDP-N-acetyl-alpha-D-glucosamine = di-trans,octa-cis-undecaprenyl diphospho-[N-acetyl-alpha-D-glucosaminyl-(1->4)]-N-acetyl-alpha-D-muramoyl-L-alanyl-D-glutamyl-meso-2,6-diaminopimeloyl-D-alanyl-D-alanine + UDP + H(+) [RHEA:31227]
Other members. Genes: FU839_16050 (A0A5C8LS49), mrdA (FU839_16035, A0A5C8LU20), murJ (FU839_09030, A0A5C8M0U7), ftsI (FU839_05625, A0A5C8M3G9)

Pathway: peptidoglycan biosynthesis (cell wall biogenesis) in Rheinheimera tangshanensis.
